A KEGG organism pathway
Organism: Devosia ginsengisoli (Prokaryotes > Bacteria > Alphaproteobacteria > Devosia)
The steps and any description are KEGG's general ones. This genome's genes are matched to them by orthology.

[Reactions]
* L-Selenocysteine => L-Alanine + Hydrogen selenide. L-Selenocysteine + Reduced acceptor <=> Hydrogen selenide + L-Alanine + Acceptor (R03599, EC 4.4.1.16). Catalysed by cysteine desulfurase / selenocysteine lyase: FPZ08_05150, FPZ08_19440.
* Selenate => Adenylyl selenate. ATP + Selenate <=> Diphosphate + Adenylyl selenate (R04929, EC 2.7.7.4). Catalysed by bifunctional enzyme CysN/CysC: cysN (FPZ08_08110); sulfate adenylyltransferase subunit 2: cysD (FPZ08_08115).
* L-Selenocystathionine => Selenohomocysteine. L-Selenocystathionine + H2O <=> Selenohomocysteine + Ammonia + Pyruvate (R04941, EC 4.4.1.13). Catalysed by cysteine-S-conjugate beta-lyase: metC (FPZ08_04325).
* Selenohomocysteine => L-Selenomethionine. Selenohomocysteine + 5-Methyltetrahydropteroyltri-L-glutamate <=> L-Selenomethionine + Tetrahydropteroyltri-L-glutamate (R09365, EC 2.1.1.13). Catalysed by 5-methyltetrahydrofolate--homocysteine methyltransferase: metH (FPZ08_05275).
* L-Selenomethionine => Selenomethionyl-tRNA(Met). ATP + L-Selenomethionine + tRNA(Met) <=> AMP + Diphosphate + Selenomethionyl-tRNA(Met) (R04773, EC 6.1.1.10). Catalysed by methionyl-tRNA synthetase: FPZ08_05300.
* Selenite => Hydrogen selenide. Hydrogen selenide + 3 NADP+ + 3 H2O <=> Selenite + 3 NADPH + 5 H+ (R03596, EC 1.8.1.9). Catalysed by thioredoxin reductase (NADPH): FPZ08_08630, trxB (FPZ08_09295).
* Methylselenic acid => Methaneselenol. 2 NADPH + 2 H+ + Methylselenic acid <=> 2 NADP+ + 2 H2O + Methaneselenol (R09372, EC 1.8.1.9). Catalysed by thioredoxin reductase (NADPH): FPZ08_08630, trxB.

This pathway is Selenocompound metabolism - Devosia ginsengisoli.
KEGG pathway dea00450
Class: Metabolism > Metabolism of other amino acids
